# Tryptophan metabolism - Pseudomonas glycinae
KEGG pathway pgy00380
Organism: Pseudomonas glycinae (Prokaryotes > Bacteria > other Gammaproteobacteria > Pseudomonas)
Genes are placed on KEGG's reference pathway by orthology. The organism may not use every step.
Class: Metabolism > Amino acid metabolism

Reactions
3-Hydroxyanthranilate => Cinnavalininate. 2 3-Hydroxyanthranilate + 4 Oxygen <=> Cinnavalininate + 2 Superoxide + 2 Hydrogen peroxide + 2 H+ (R02670, EC 1.11.1.21, 1.11.1.6). Catalysed by catalase: AWU82_06085, AWU82_10765, AWU82_15825, AWU82_16580, AWU82_17440; catalase-peroxidase: katG (AWU82_17820).
Indole-3-acetaldehyde => Indole-3-acetate. Indole-3-acetaldehyde + NAD+ + H2O <=> Indole-3-acetate + NADH + H+ (R02678, EC 1.2.1.3). Catalysed by aldehyde dehydrogenase (NAD+): AWU82_15830.
L-Tryptophan => (Indol-3-yl)acetamide. L-Tryptophan + Oxygen <=> (Indol-3-yl)acetamide + CO2 + H2O (R00679, EC 1.13.12.3). Catalysed by tryptophan 2-monooxygenase: AWU82_26715.
(Indol-3-yl)acetamide => Indole-3-acetate. (Indol-3-yl)acetamide + H2O <=> Indole-3-acetate + Ammonia (R03096, EC 3.5.1.4, 3.5.1.-). Catalysed by amidase: AWU82_09630, AWU82_22840, AWU82_25520; indoleacetamide hydrolase: AWU82_26720.
3-Indoleacetonitrile => Indole-3-acetate. 3-Indoleacetonitrile + 2 H2O <=> Indole-3-acetate + Ammonia (R03093, EC 3.5.5.1). Catalysed by nitrilase: AWU82_14330.
3-Hydroxykynurenamine => 4,8-Dihydroxyquinoline. 3-Hydroxykynurenamine + Oxygen <=> 4,8-Dihydroxyquinoline + Ammonia + Hydrogen peroxide (R04907, EC 1.4.3.4). Catalysed by monoamine oxidase: AWU82_08425.
2-Oxoadipate => Glutaryl-CoA. 2-Oxoadipate + CoA + NAD+ <=> Glutaryl-CoA + CO2 + NADH + H+ (R01933, EC 1.2.1.-). Catalysed by dihydrolipoyl dehydrogenase: lpdA (AWU82_01040), lpdA (AWU82_06590), lpdA (AWU82_09965); 2-oxoglutarate dehydrogenase E2 component (dihydrolipoamide succinyltransferase): AWU82_01035.
Glutaryl-CoA => Crotonoyl-CoA. Glutaryl-CoA + Electron-transferring flavoprotein <=> Crotonoyl-CoA + Reduced electron-transferring flavoprotein + CO2 (R02488, EC 1.3.8.6). Catalysed by glutaryl-CoA dehydrogenase: AWU82_05170.
Crotonoyl-CoA => (S)-3-Hydroxybutanoyl-CoA. (S)-3-Hydroxybutanoyl-CoA <=> Crotonoyl-CoA + H2O (R03026, EC 4.2.1.17). Catalysed by enoyl-CoA hydratase: AWU82_13280; 3-hydroxyacyl-CoA dehydrogenase / enoyl-CoA hydratase / 3-hydroxybutyryl-CoA epimerase: AWU82_01660; 3-hydroxyacyl-CoA dehydrogenase / enoyl-CoA hydratase / 3-hydroxybutyryl-CoA epimerase / enoyl-CoA isomerase: fadB (AWU82_12020).
(S)-3-Hydroxybutanoyl-CoA => Acetoacetyl-CoA. (S)-3-Hydroxybutanoyl-CoA + NAD+ <=> Acetoacetyl-CoA + NADH + H+ (R01975, EC 1.1.1.35). Catalysed by 3-hydroxyacyl-CoA dehydrogenase / enoyl-CoA hydratase / 3-hydroxybutyryl-CoA epimerase: AWU82_01660; 3-hydroxyacyl-CoA dehydrogenase / enoyl-CoA hydratase / 3-hydroxybutyryl-CoA epimerase / enoyl-CoA isomerase: fadB.
Acetoacetyl-CoA => Acetyl-CoA. 2 Acetyl-CoA <=> CoA + Acetoacetyl-CoA (R00238, EC 2.3.1.9). Catalysed by acetyl-CoA C-acetyltransferase: AWU82_01655, AWU82_05015, AWU82_13270, AWU82_18445.
5-Hydroxykynurenamine => 4,6-Dihydroxyquinoline. 5-Hydroxykynurenamine + H2O + Oxygen <=> 4,6-Dihydroxyquinoline + Ammonia + Hydrogen peroxide + H2O (R04908, EC 1.4.3.4). Catalysed by monoamine oxidase: AWU82_08425.
Serotonin => 5-Hydroxyindoleacetaldehyde. Serotonin + H2O + Oxygen <=> 5-Hydroxyindoleacetaldehyde + Ammonia + Hydrogen peroxide (R02908, EC 1.4.3.4). Catalysed by monoamine oxidase: AWU82_08425.
5-Hydroxyindoleacetaldehyde => 5-Hydroxyindoleacetate. 5-Hydroxyindoleacetaldehyde + NAD+ + H2O <=> 5-Hydroxyindoleacetate + H+ + NADH (R04903, EC 1.2.1.3). Catalysed by aldehyde dehydrogenase (NAD+): AWU82_15830.
Tryptamine => Indole-3-acetaldehyde. Tryptamine + H2O + Oxygen <=> Indole-3-acetaldehyde + Ammonia + Hydrogen peroxide (R02173, EC 1.4.3.4). Catalysed by monoamine oxidase: AWU82_08425.
